# Dorso-ventral axis formation - Temnothorax nylanderi
KEGG pathway tny04320
Organism: Temnothorax nylanderi (Eukaryotes > Animals > Insects > Hymenoptera)
Genes are placed on KEGG's reference pathway by orthology. The organism may not use every step.
Only part of this genome's gene assignments is listed here.
Class: Organismal Systems > Development and regeneration

Interactions and regulation (reference wiring, genes placed by orthology)
Aos inhibits Egfr.
Egfr activates Drk.
Sos binds Drk.
Ras85d binds Drk.
Rl phosphorylates Pnt.
Rl inhibits Aop.

Genes
Aos (139770541): protein giant-lens (argos) [K02104]
N (139773712): Notch 1 [K02599]
Orb2 (139771228): cytoplasmic polyadenylation element-binding protein [K02602]
Pnt (139782164): C-ets-1 [K02678]
Sos (139779491): son of sevenless [K03099]
Aop (139775534): ETS translocation variant 6/7 [K03211]
Egfr (139778204): epidermal growth factor receptor [K04361; EC 2.7.10.1]
Drk (139773972): growth factor receptor-bound protein 2 [K04364]
Rl (139770138): mitogen-activated protein kinase 1/3 [K04371; EC 2.7.11.24]
Ras85d (139772731): GTPase KRas [K07827]
